A KEGG organism pathway
Organism: Hylobates moloch (silvery gibbon) (Eukaryotes > Animals > Mammals > Primates)
Derived from the reference map by orthology, which does not show that the pathway is active here.

## Reactions
* (Glc)3 (GlcNAc)2 (Man)9 (PP-Dol)1 + Protein asparagine => Dolichyl diphosphate + (Glc)3 (GlcNAc)2 (Man)9 (Asn)1. Protein asparagine + G00008 <=> Dolichyl diphosphate + G00009 (R05976, EC 2.4.99.18). Catalysed by dolichyl-diphosphooligosaccharide---protein glycosyltransferase: STT3A (116477130), STT3B (116473709); dolichyl-diphosphooligosaccharide---protein glycosyltransferase subunit 1 (ribophorin I): RPN1 (116466800); dolichyl-diphosphooligosaccharide---protein glycosyltransferase subunit 2 (ribophorin II): RPN2 (116461368); dolichyl-diphosphooligosaccharide---protein glycosyltransferase subunit DAD1/OST2: DAD1 (116484563); dolichyl-diphosphooligosaccharide---protein glycosyltransferase subunit DDOST/WBP1: DDOST (116813031); dolichyl-diphosphooligosaccharide---protein glycosyltransferase subunit MAGT1/TUSC3: MAGT1 (116811824), 116472938, TUSC3 (116473788); oligosaccharyltransferase complex subunit OSTC: OSTC (116478937), 116483880, 116473502; transmembrane protein 258: TMEM258 (116468866).
* (GlcNAc)2 (Man)9 (Asn)1 => (GlcNAc)2 (Man)8 (Asn)1. H2O + G00011 <=> D-Mannose + G10694 (R06722, EC 3.2.1.209). Catalysed by endoplasmic reticulum Man9GlcNAc2 1,2-alpha-mannosidase: MAN1B1 (116475908).
* (GlcNAc)2 (Man)8 (Asn)1 => (GlcNAc)2 (Man)5 (Asn)1. G10694 + 3 H2O <=> G00012 + 3 D-Mannose (R12479, EC 3.2.1.113). Catalysed by mannosyl-oligosaccharide alpha-1,2-mannosidase: MAN1A2 (116469545), MAN1A1 (116471498), MAN1C1 (116813096).
* (GlcNAc)2 (Man)5 (Asn)1 => (GlcNAc)3 (Man)5 (Asn)1. UDP-N-acetyl-D-glucosamine + G00012 <=> UDP + G00013 (R05983, EC 2.4.1.101). Catalysed by alpha-1,3-mannosyl-glycoprotein beta-1,2-N-acetylglucosaminyltransferase: MGAT1 (116471969).
* (GlcNAc)3 (Man)5 (Asn)1 => (GlcNAc)3 (Man)3 (Asn)1. G00013 + 2 H2O <=> G00014 + 2 alpha-D-Mannose (R05984, EC 3.2.1.114). Catalysed by alpha-mannosidase II: MAN2A1 (116470951), 116463308, 116463662.
* (GlcNAc)3 (Man)3 (Asn)1 => (GlcNAc)4 (Man)3 (Asn)1. UDP-N-acetyl-D-glucosamine + G00014 <=> UDP + G00015 (R05985, EC 2.4.1.143). Catalysed by alpha-1,6-mannosyl-glycoprotein beta-1,2-N-acetylglucosaminyltransferase: MGAT2 (116456185).
* (GlcNAc)4 (Man)3 (Asn)1 => Core fucose. GDP-L-fucose + G00015 <=> GDP + Core fucose (R05988, EC 2.4.1.68). Catalysed by glycoprotein 6-alpha-L-fucosyltransferase: FUT8 (116485135).
* Core fucose => (Gal)2 (GlcNAc)4 (LFuc)1 (Man)3 (Asn)1. 2 UDP-D-galactose + Core fucose <=> 2 UDP + G00017 (R05989, EC 2.4.1.38). Catalysed by beta-1,4-galactosyltransferase 1: B4GALT1 (116458785); beta-1,4-galactosyltransferase 2: B4GALT2 (116473050); beta-1,4-galactosyltransferase 3: B4GALT3 (116473343).
* (GlcNAc)3 (Man)3 (Asn)1 => (GlcNAc)3 (LFuc)1 (Man)3 (Asn)1. GDP-L-fucose + G00014 <=> GDP + G10770 (R09319, EC 2.4.1.68). Catalysed by glycoprotein 6-alpha-L-fucosyltransferase: FUT8.
* (Gal)1 (GlcNAc)3 (LFuc)1 (Man)3 (Asn)1 => (Gal)1 (GlcNAc)2 (LFuc)1 (Man)3 (Asn)1. G13057 + H2O <=> N-Acetyl-D-glucosamine + G13058 (R09323, EC 3.2.1.52). Catalysed by hexosaminidase: HEXD (116482941).
* UDP-N-acetyl-D-glucosamine + N-Acetyl-D-glucosaminyldiphosphodolichol <=> UDP + N,N'-Chitobiosyldiphosphodolichol (R05970, EC 2.4.1.141). Catalysed by beta-1,4-N-acetylglucosaminyltransferase: 116811963; beta-1,4-N-acetylglucosaminyltransferase: ALG14 (116469738).
* GDP-D-mannose + N,N'-Chitobiosyldiphosphodolichol <=> GDP + G00003 (R05972, EC 2.4.1.142). Catalysed by beta-1,4-mannosyltransferase: ALG1 (116462227).
* GDP-D-mannose + G00003 <=> GDP + G00004 (R05973, EC 2.4.1.132). Catalysed by alpha-1,3/alpha-1,6-mannosyltransferase: ALG2 (116475324).
* UDP-N-acetyl-D-glucosamine + G00015 <=> UDP + G00020 (R05987, EC 2.4.1.145). Catalysed by alpha-1,3-mannosylglycoprotein beta-1,4-N-acetylglucosaminyltransferase A/B: MGAT4A (116484050), MGAT4B (116471947).
* G00005 + GDP-D-mannose <=> G10526 + GDP (R06127, EC 2.4.1.131). Catalysed by alpha-1,2-mannosyltransferase: ALG11 (116467316).
* G10526 + GDP-D-mannose <=> G00006 + GDP (R06128, EC 2.4.1.131). Catalysed by alpha-1,2-mannosyltransferase: ALG11.
* GDP-D-mannose + G00004 <=> GDP + G00005 (R06238, EC 2.4.1.257). Catalysed by alpha-1,3/alpha-1,6-mannosyltransferase: ALG2.
* Dolichyl phosphate D-mannose + G00006 <=> Dolichyl phosphate + G10595 (R06258, EC 2.4.1.258). Catalysed by alpha-1,3-mannosyltransferase: ALG3 (116479898).
* Dolichyl phosphate D-mannose + G10596 <=> Dolichyl phosphate + G10597 (R06260, EC 2.4.1.260). Catalysed by alpha-1,6-mannosyltransferase: ALG12 (116458227).
* Dolichyl phosphate D-mannose + G10597 <=> Dolichyl phosphate + G00007 (R06261, EC 2.4.1.261). Catalysed by alpha-1,2-mannosyltransferase: ALG9 (116476926).

## Interactions and regulation (reference wiring, genes placed by orthology)
* Key: -> activation, -| inhibition, => induced expression, =| repressed expression, --- binding, -+- dissociation, ..> indirect effect, -/- lost interaction, ... state change.
* MAN1B1 is linked to MAN1A2/MAN1A1/MAN1C1 (relation type not given)
* MAN1A2/MAN1A1/MAN1C1 is linked to MGAT1 (relation type not given)
* MGAT1 is linked to MAN2A1/116463308 [MAN2]/116463662 [MAN2] (relation type not given)
* MAN2A1/116463308 [MAN2]/116463662 [MAN2] is linked to MGAT2 (relation type not given)

## Other genes on the map
* HEXB (116462538): beta-hexosaminidase subunit beta isoform X1 [K12373; EC 3.2.1.52]
* HEXA (116481812): beta-hexosaminidase subunit alpha isoform X1 [K12373; EC 3.2.1.52]
* MGAT4C (116479063): alpha-1,3-mannosyl-glycoprotein 4-beta-N-acetylglucosaminyltransferase C isoform X1 [K13748; EC 2.4.1.201, 2.4.1.145]
* ST3GAL3 (116473044): CMP-N-acetylneuraminate-beta-1,4-galactoside alpha-2,3-sialyltransferase isoform X5 [K00781; EC 2.4.3.6]
* B4GALNT3 (116472508): beta-1,4-N-acetylgalactosaminyltransferase 3 isoform X1 [K09656; EC 2.4.1.244]
* B4GALNT4 (116466564): N-acetyl-beta-glucosaminyl-glycoprotein 4-beta-N-acetylgalactosaminyltransferase 1 [K09657; EC 2.4.1.244]
* CHST8 (116478863): carbohydrate sulfotransferase 8 [K09672; EC 2.8.2.-]
* CHST9 (116468647): carbohydrate sulfotransferase 9 isoform X1 [K09673; EC 2.8.2.-]

## Compounds on the reference map, across all species
(GlcNAc)2 (Man)9 (Asn)1; (GlcNAc)2 (Man)5 (Asn)1; (GlcNAc)3 (Man)5 (Asn)1; (GlcNAc)3 (Man)3 (Asn)1; (GlcNAc)4 (Man)3 (Asn)1; Core fucose; (Gal)2 (GlcNAc)4 (LFuc)1 (Man)3 (Asn)1; (GlcNAc)4 (Man)3 (Xyl)1 (Asn)1; (GlcNAc)2 (Man)9 (Asn)1; (GlcNAc)3 (LFuc)2 (Man)3; (GlcNAc)2 (LFuc)1 (Man)3 (Xyl)1 (Asn)1; (GlcNAc)2 (Man)8 (Asn)1; (Gal)2 (GlcNAc)4 (LFuc)1 (Man)3 (Neu5Ac)2 (Asn)1; (GlcNAc)3 (LFuc)1 (Man)3 (Asn)1; (GlcNAc)2 (Man)10 (Asn)1; (GlcNAc)2 (LFuc)2 (Man)3 (Asn)1; (GalNAc)2 (GlcNAc)4 (LFuc)1 (Man)3 (Asn)1; (GlcNAc)2 (Man)13 (Asn)1; (GalNAc)2 (GlcNAc)4 (LFuc)1 (Man)3 (S)2 (Asn)1; (Gal)2 (GlcNAc)4 (LFuc)3 (Man)3 (Xyl)1 (Asn)1; (GlcNAc)2 (Man)15 (Asn)1; (GlcNAc)2 (Man)15 (Asn)1; (GlcNAc)2 (Man)19 (Asn)1; (GlcNAc)2 (Man)23 (Asn)1; (GlcNAc)2 (Man)24 (P)1 (Asn)1; (GlcNAc)2 (Man)31 (P)1 (Asn)1; (Gal)2 (GlcNAc)4 (LFuc)1 (Man)3 (Xyl)1 (Asn)1; (GlcNAc)4 (LFuc)1 (Man)3 (Xyl)1 (Asn)1; (Gal)1 (GlcNAc)3 (LFuc)1 (Man)3 (Asn)1; (Gal)1 (GlcNAc)2 (LFuc)1 (Man)3 (Asn)1; (Gal)1 (GlcNAc)2 (LFuc)2 (Man)3 (Asn)1

This pathway is Various types of N-glycan biosynthesis - Hylobates moloch (silvery gibbon).
KEGG pathway hmh00513
Class: Metabolism > Glycan biosynthesis and metabolism

## Modules complete in this genome
* N-glycosylation by oligosaccharyltransferase (M00072)

## Related pathways
* N-Glycan biosynthesis
